L-arginine biosynthesis in Bordetella flabilis

Class: Amino-acid biosynthesis. Proteins placed by automatic annotation (unreviewed entries).

Sub-pathway: N(2)-acetyl-L-ornithine from L-glutamate
Step 1 of 4: amino-acid N-acetyltransferase (EC 2.3.1.1). Genes: argA (BAU07_09220, A0A193GCS5)
  L-glutamate + acetyl-CoA = N-acetyl-L-glutamate + CoA + H(+) [RHEA:24292]
Step 1 of 4: amino-acid N-acetyltransferase (EC 2.3.1.1); glutamate N-acetyltransferase (EC 2.3.1.35). Genes: argJ (BAU07_23010, A0A193GHQ0)
  L-glutamate + acetyl-CoA = N-acetyl-L-glutamate + CoA + H(+) [RHEA:24292]
  N(2)-acetyl-L-ornithine + L-glutamate = N-acetyl-L-glutamate + L-ornithine [RHEA:15349]
Step 2 of 4: acetylglutamate kinase (EC 2.7.2.8). Genes: argB (BAU07_24115, A0A193GKK1)
  N-acetyl-L-glutamate + ATP = N-acetyl-L-glutamyl 5-phosphate + ADP [RHEA:14629]
Step 3 of 4: N-acetyl-gamma-glutamyl-phosphate reductase (EC 1.2.1.38). Genes: argC (BAU07_22655, A0A193GI85), argC (BAU07_18740, A0A193GKH4)
  N-acetyl-L-glutamate 5-semialdehyde + phosphate + NADP(+) = N-acetyl-L-glutamyl 5-phosphate + NADPH + H(+) [RHEA:21588]
Step 4 of 4: acetylornithine transaminase (EC 2.6.1.11). Genes: argD (BAU07_00370, A0A193G940)
  N(2)-acetyl-L-ornithine + 2-oxoglutarate = N-acetyl-L-glutamate 5-semialdehyde + L-glutamate [RHEA:18049]

Sub-pathway: carbamoyl phosphate from bicarbonate
Step 1 of 1: carbamoyl-phosphate synthase (glutamine-hydrolyzing) (EC 6.3.5.5). Genes: carA (BAU07_20100, A0A193GH16)
  hydrogencarbonate + L-glutamine + 2 ATP + H2O = carbamoyl phosphate + L-glutamate + 2 ADP + phosphate + 2 H(+) [RHEA:18633]
  L-glutamine + H2O = L-glutamate + NH4(+) [RHEA:15889]
Step 1 of 1: carbamoyl-phosphate synthase (glutamine-hydrolyzing) (EC 6.3.5.5); carbamoyl-phosphate synthase (ammonia) (EC 6.3.4.16). Genes: carB (BAU07_20095, A0A193GIL2)
  hydrogencarbonate + L-glutamine + 2 ATP + H2O = carbamoyl phosphate + L-glutamate + 2 ADP + phosphate + 2 H(+) [RHEA:18633]
  hydrogencarbonate + NH4(+) + 2 ATP = carbamoyl phosphate + 2 ADP + phosphate + 2 H(+) [RHEA:18029]

Sub-pathway: L-arginine from L-ornithine and carbamoyl phosphate
Step 1 of 3: ornithine carbamoyltransferase (EC 2.1.3.3). Genes: BAU07_09755 (A0A193GDI7)
  carbamoyl phosphate + L-ornithine = L-citrulline + phosphate + H(+) [RHEA:19513]
Step 2 of 3: argininosuccinate synthase (EC 6.3.4.5). Genes: argG (BAU07_09745, A0A193GBG0)
  L-citrulline + L-aspartate + ATP = 2-(N(omega)-L-arginino)succinate + AMP + diphosphate + H(+) [RHEA:10932]
Step 3 of 3: argininosuccinate lyase (EC 4.3.2.1). Genes: BAU07_13455 (A0A193GDR8), argH (BAU07_11330, A0A193GEA0), BAU07_22445 (A0A193GJC5), BAU07_14005 (A0A193GLQ4)
  2-(N(omega)-L-arginino)succinate = fumarate + L-arginine [RHEA:24020]
